# Protein translocation > endoplasmic reticulum > GET post-translational insertion system > GET4-GET5 scaffold subcomplex

Organism: Medicago truncatula
Source: MapMan bin assignment (PLAZA 5.0)

Protein translocation > endoplasmic reticulum > GET post-translational insertion system > GET4-GET5 scaffold subcomplex > GET3-recruitment component GET4 (1):
- Medtr1g095910

Protein translocation > endoplasmic reticulum > GET post-translational insertion system > GET4-GET5 scaffold subcomplex > component SGT2 (1):
Medtr1g030300

Identifier: 23.3.2.3
Parent bin: Protein translocation > endoplasmic reticulum > GET post-translational insertion system
Child terms with annotated genes: Protein translocation > endoplasmic reticulum > GET post-translational insertion system > GET4-GET5 scaffold subcomplex > GET3-recruitment component GET4 (1); Protein translocation > endoplasmic reticulum > GET post-translational insertion system > GET4-GET5 scaffold subcomplex > component SGT2 (1)
